Pathway: Cobalamin transport and metabolism - Rhinichthys klamathensis goyatoka (western speckled dace)
KEGG pathway rkg04980
Organism: Rhinichthys klamathensis goyatoka (western speckled dace) (Eukaryotes > Animals > Fishes > Cypriniformes)
Derived from the reference map by orthology, which does not show that the pathway is active here.
Class: Organismal Systems > Digestive system

## Interactions and regulation (reference wiring, genes placed by orthology)
Key: -> activation, -| inhibition, => induced expression, =| repressed expression, --- binding, -+- dissociation, ..> indirect effect, -/- lost interaction, ... state change.
znf76/znf143b/znf143a --- hcfc1a/hcfc1b
znf76/znf143b/znf143a is linked to thap11 (relation type not given)
hcfc1a/hcfc1b => mmachc
mmab -> Cob(II)alamin (binding/association)
Cobamide coenzyme -> mmut
Cobamide coenzyme --- mmaa
mmaa --- mmut
Hydroxocobalamin/Cyanocobalamin/Methylcobalamin -> mmachc (binding/association)
Cob(II)alamin --- mmadhcb/mmadhca
Cob(II)alamin -> mmadhcb/mmadhca (binding/association)
mmadhcb/mmadhca ... Cob(II)alamin
[Methionine synthase]-cob(II)alamin -> mtrr (binding/association)

## Genes
mtr (130069720): methionine synthase isoform X1 [K00548; EC 2.1.1.13]
mtrr (130087657): methionine synthase reductase [K00597; EC 1.16.1.8]
mmab (130097139): cob(I)alamin adenosyltransferase [K00798; EC 2.5.1.17]
mmut (130103063): methylmalonyl-CoA mutase, mitochondrial [K01847; EC 5.4.99.2]
abcd4 (130084148): ATP-binding cassette, subfamily D (ALD), member 4 [K05678; EC 7.6.2.8]
mmaa (130105678): GTPase [K07588; EC 3.6.5.-]
prdx2 (130087352): peroxiredoxin 1 [K13279; EC 1.11.1.24]
prdx1 (130097038): peroxiredoxin 1 [K13279; EC 1.11.1.24]
lmbrd1 (130088221): LMBR1 domain-containing protein 1 [K14617]
mmachc (130080404): cyanocobalamin reductase (cyanide-eliminating) / alkylcobalamin dealkylase [K14618; EC 1.16.1.6, 2.5.1.151]
hcfc1a (130085615): host cell factor 1a [K14966]
hcfc1b (130099536): host cell factor 1b isoform X1 [K14966]
znf76 (130072763): zinc finger protein 143/76 [K20828]
znf143b (130094745): zinc finger protein 143/76 [K20828]
znf143a (130100318): zinc finger protein 143/76 [K20828]
thap11 (130101528): THAP domain-containing protein 11 [K23211]
mmadhcb (130085903): cobalamin trafficking protein CblD [K26006]
mmadhca (130100402): cobalamin trafficking protein CblD [K26006]
